Fatty acid beta-oxidation in Knoellia subterranea KCTC 19937

Class: Lipid metabolism. Proteins placed by automatic annotation (unreviewed entries).

Member: 3-hydroxyacyl-CoA dehydrogenase (EC 1.1.1.35). Genes: N803_15485 (A0A0A0JJG5), N803_07360 (A0A0A0JP98)
  a (3S)-3-hydroxyacyl-CoA + NAD(+) = a 3-oxoacyl-CoA + NADH + H(+) [RHEA:22432]
Other members. Genes: N803_12390 (A0A0A0JP68)
